Organism: Homo sapiens

Predicted complexes listed under this subunit:
- GNMT, [this subunit] [hu.MAP3]
- GNMT, PABIR3, [this subunit] [hu.MAP3]

Subunit: LACRT